One subsystem of Gut microbiome atlas model msp_1648, a genome-scale metabolic model of Peptoniphilus senegalensis (metagenomic species pangenome msp_1648): 9 reactions.
The model file names no subsystems; reactions are grouped by the subsystem or pathway that their identifiers have in BiGG, VMH, KEGG or MetaCyc, so a group may be only a fragment of its pathway.

1. (S)-Malate:NADP+ oxidoreductase(oxaloacetate-decarboxylating), EC 1.1.1.38, 1.1.1.39, 1.1.1.40, 4.1.1.3
   NAD + L-Malate ⇌ NADH + CO2 + Pyruvate  (cytosol)

2. ATP:pyruvate,water phosphotransferase, EC 2.7.9.2
   H2O + ATP + Pyruvate → Phosphate + AMP + Phosphoenolpyruvate + H+  (cytosol)

3. NTP:pyruvate O2-phosphotransferase, EC 2.7.1.40
   Phosphoenolpyruvate + NDP → Pyruvate + NTP  (cytosol)

4. Acetyl-CoA:formate C-acetyltransferase, EC 2.3.1.54
   CoA + Pyruvate → Acetyl-CoA + Formate  (cytosol)

5. Acetyl-CoA hydrolase, EC 3.1.2.1
   H2O + Acetyl-CoA → CoA + Acetate + H+  (cytosol)

6. (S)-Malate:NADP+ oxidoreductase(oxaloacetate-decarboxylating), EC 1.1.1.38, 1.1.1.39, 1.1.1.40, 4.1.1.3
   NADP + L-Malate ⇌ NADPH + CO2 + Pyruvate  (cytosol)

7. (R)-Lactate:NAD+ oxidoreductase, EC 1.1.1.28
   NADH + Pyruvate + H+ → NAD + D-Lactate  (cytosol)

8. Oxaloacetate carboxy-lyase, EC 4.1.1.3
   Oxaloacetate + H+ → CO2 + Pyruvate  (cytosol)

9. S-(2-Hydroxyacyl)glutathione hydrolase, EC 3.1.2.6
   H2O + (R)-S-Lactoylglutathione → GSH + H+ + D-Lactate  (cytosol)

Subsystem: Pyruvate metabolism